Pathway: Novobiocin biosynthesis - Luteibacter rhizovicinus DSM 16549
KEGG pathway lrz00401
Organism: Luteibacter rhizovicinus DSM 16549 (Prokaryotes > Bacteria > other Gammaproteobacteria > Luteibacter)
Genes are placed on KEGG's reference pathway by orthology. The organism may not use every step.
Class: Metabolism > Biosynthesis of other secondary metabolites

Reactions:
- L-Tyrosine <=> 3-(4-Hydroxyphenyl)pyruvate. L-Tyrosine + 2-Oxoglutarate <=> 3-(4-Hydroxyphenyl)pyruvate + L-Glutamate (R00734, EC 2.6.1.1, 2.6.1.57, 2.6.1.9). Catalysed by aspartate aminotransferase: BJI69_15730; histidinol-phosphate aminotransferase: BJI69_13960, BJI69_14090; aromatic-amino-acid transaminase: BJI69_05545.
